Glycolysis / Gluconeogenesis - Sphingobium xenophagum
KEGG pathway shyd00010
Organism: Sphingobium xenophagum (Prokaryotes > Bacteria > Alphaproteobacteria > Sphingobium)
Genes are placed on KEGG's reference pathway by orthology. The organism may not use every step.
Class: Metabolism > Carbohydrate metabolism

## Gluconeogenesis, oxaloacetate => fructose-6P (module M00003, complete in this genome)
1) Oxaloacetate => Phosphoenolpyruvate. GTP + Oxaloacetate <=> GDP + Phosphoenolpyruvate + CO2 (R00431, EC 4.1.1.32). Catalysed by phosphoenolpyruvate carboxykinase (GTP): CJD35_19985. Alternatively: ITP + Oxaloacetate <=> IDP + Phosphoenolpyruvate + CO2 (R00726, EC 4.1.1.32). Catalysed by phosphoenolpyruvate carboxykinase (GTP): CJD35_19985. Alternatively: ATP + Oxaloacetate <=> ADP + Phosphoenolpyruvate + CO2 (R00341, EC 4.1.1.49). Catalysed by phosphoenolpyruvate carboxykinase (ATP): CJD35_07830.
2) Phosphoenolpyruvate <=> 2-Phospho-D-glycerate. 2-Phospho-D-glycerate <=> Phosphoenolpyruvate + H2O (R00658, EC 4.2.1.11). Catalysed by enolase 1/2/3: CJD35_14815.
3) 2-Phospho-D-glycerate <=> 3-Phospho-D-glycerate (R01518, EC 5.4.2.11). Catalysed by 2,3-bisphosphoglycerate-dependent phosphoglycerate mutase: gpmA (CJD35_00955).
4) 3-Phospho-D-glycerate <=> 3-Phospho-D-glyceroyl phosphate. ATP + 3-Phospho-D-glycerate <=> ADP + 3-Phospho-D-glyceroyl phosphate (R01512, EC 2.7.2.3). Catalysed by phosphoglycerate kinase: pgk (CJD35_13245).
5) 3-Phospho-D-glyceroyl phosphate <=> D-Glyceraldehyde 3-phosphate. D-Glyceraldehyde 3-phosphate + Orthophosphate + NAD+ <=> 3-Phospho-D-glyceroyl phosphate + NADH + H+ (R01061, EC 1.2.1.12). Catalysed by glyceraldehyde 3-phosphate dehydrogenase (phosphorylating): gap (CJD35_13250).
6) D-Glyceraldehyde 3-phosphate <=> Glycerone phosphate (R01015, EC 5.3.1.1). Catalysed by triosephosphate isomerase (TIM): CJD35_01290.
7) Glycerone phosphate + D-Glyceraldehyde 3-phosphate <=> D-Fructose 1,6-bisphosphate. D-Fructose 1,6-bisphosphate <=> Glycerone phosphate + D-Glyceraldehyde 3-phosphate (R01068, EC 4.1.2.13). Catalysed by fructose-bisphosphate aldolase, class I: CJD35_13240.
8) D-Fructose 1,6-bisphosphate => D-Fructose 6-phosphate. D-Fructose 1,6-bisphosphate + H2O <=> D-Fructose 6-phosphate + Orthophosphate (R00762, EC 3.1.3.11). Catalysed by fructose-1,6-bisphosphatase I: CJD35_02935; fructose-1,6-bisphosphatase II / sedoheptulose-1,7-bisphosphatase: glpX (CJD35_02515).

## Pyruvate oxidation, pyruvate => acetyl-CoA (module M00307, complete in this genome)
1) Pyruvate + Thiamin diphosphate => 2-(alpha-Hydroxyethyl)thiamine diphosphate. Pyruvate + Thiamin diphosphate <=> 2-(alpha-Hydroxyethyl)thiamine diphosphate + CO2 (R00014, EC 1.2.4.1). Catalysed by pyruvate dehydrogenase E1 component subunit alpha: pdhA (CJD35_14805), pdhA (CJD35_19890); pyruvate dehydrogenase E1 component subunit beta: CJD35_14800, CJD35_19885.
2) 2-(alpha-Hydroxyethyl)thiamine diphosphate + Enzyme N6-(lipoyl)lysine <=> [Dihydrolipoyllysine-residue acetyltransferase] S-acetyldihydrolipoyllysine + Thiamin diphosphate (R03270, EC 1.2.4.1). Catalysed by pyruvate dehydrogenase E1 component subunit alpha: pdhA; pyruvate dehydrogenase E1 component subunit beta: CJD35_14800, CJD35_19885.
3) [Dihydrolipoyllysine-residue acetyltransferase] S-acetyldihydrolipoyllysine <=> Acetyl-CoA + Enzyme N6-(dihydrolipoyl)lysine. Acetyl-CoA + Enzyme N6-(dihydrolipoyl)lysine <=> CoA + [Dihydrolipoyllysine-residue acetyltransferase] S-acetyldihydrolipoyllysine (R02569, EC 2.3.1.12). Catalysed by pyruvate dehydrogenase E2 component (dihydrolipoyllysine-residue acetyltransferase): CJD35_13420, CJD35_19880.
Alternative to steps 1-3: Pyruvate => Acetyl-CoA. Pyruvate + CoA + NAD+ <=> Acetyl-CoA + CO2 + NADH + H+ (R00209, EC 1.2.1.104). Catalysed by pyruvate dehydrogenase E1 component subunit alpha: pdhA; pyruvate dehydrogenase E1 component subunit beta: CJD35_14800, CJD35_19885; dihydrolipoyl dehydrogenase: lpdA (CJD35_01585), lpdA (CJD35_13410), lpdA (CJD35_19875); pyruvate dehydrogenase E2 component (dihydrolipoyllysine-residue acetyltransferase): CJD35_13420, CJD35_19880.
4) Enzyme N6-(dihydrolipoyl)lysine <=> Enzyme N6-(lipoyl)lysine. Enzyme N6-(dihydrolipoyl)lysine + NAD+ <=> Enzyme N6-(lipoyl)lysine + NADH + H+ (R07618, EC 1.8.1.4). Catalysed by dihydrolipoyl dehydrogenase: lpdA.

## Glycolysis (Embden-Meyerhof pathway), glucose => pyruvate (module M00001, partly present)
1) alpha-D-Glucose => alpha-D-Glucose 6-phosphate. ATP + alpha-D-Glucose <=> ADP + alpha-D-Glucose 6-phosphate (R01786, EC 2.7.1.2). Catalysed by glucokinase: glk (CJD35_00495).
2) alpha-D-Glucose 6-phosphate <=> D-Fructose 6-phosphate (R13199, EC 5.3.1.9). Catalysed by glucose-6-phosphate isomerase: CJD35_12935.
3) D-Fructose 6-phosphate => D-Fructose 1,6-bisphosphate. Reaction R00756 or R05805. No gene is listed for this step.
4) D-Fructose 1,6-bisphosphate <=> Glycerone phosphate + D-Glyceraldehyde 3-phosphate. Reaction R01068 (CJD35_13240), as in step 7 of module M00003.
5) Glycerone phosphate <=> D-Glyceraldehyde 3-phosphate. Reaction R01015 (CJD35_01290), as in step 6 of module M00003.
6) D-Glyceraldehyde 3-phosphate <=> 3-Phospho-D-glyceroyl phosphate. Reaction R01061 (gap), as in step 5 of module M00003.
7) 3-Phospho-D-glyceroyl phosphate <=> 3-Phospho-D-glycerate. Reaction R01512 (pgk), as in step 4 of module M00003.
8) 3-Phospho-D-glycerate <=> 2-Phospho-D-glycerate. Reaction R01518 (gpmA), as in step 3 of module M00003.
9) 2-Phospho-D-glycerate <=> Phosphoenolpyruvate. Reaction R00658 (CJD35_14815), as in step 2 of module M00003.
10) Phosphoenolpyruvate => Pyruvate. ATP + Pyruvate <=> ADP + Phosphoenolpyruvate (R00200, EC 2.7.1.40). Catalysed by pyruvate kinase: pyk (CJD35_02025).

## Further reactions
alpha-D-Glucose <=> beta-D-Glucose (R01602, EC 5.1.3.3). Catalysed by aldose 1-epimerase: CJD35_00070, CJD35_07430.
beta-D-Glucose => beta-D-Glucose 6-phosphate. ATP + beta-D-Glucose <=> ADP + beta-D-Glucose 6-phosphate (R01600, EC 2.7.1.2). Catalysed by glucokinase: glk.
alpha-D-Glucose 6-phosphate <=> beta-D-Glucose 6-phosphate (R02739, EC 5.3.1.9). Catalysed by glucose-6-phosphate isomerase: CJD35_12935.
alpha-D-Glucose 6-phosphate <=> beta-D-Fructose 6-phosphate (R02740, EC 5.3.1.9). Catalysed by glucose-6-phosphate isomerase: CJD35_12935.
Pyruvate <=> Phosphoenolpyruvate. ATP + Pyruvate + Orthophosphate <=> AMP + Phosphoenolpyruvate + Diphosphate (R00206, EC 2.7.9.1). Catalysed by pyruvate, orthophosphate dikinase: CJD35_12640.
Acetyl-CoA => Acetate. ATP + Acetate + CoA <=> ADP + Acetyl-CoA + Orthophosphate (R00229, EC 6.2.1.13). Catalysed by acetate---CoA ligase (ADP-forming): CJD35_16435.
Acetate => Acetyl-CoA. ATP + Acetate + CoA <=> AMP + Diphosphate + Acetyl-CoA (R00235, EC 6.2.1.1). Catalysed by acetyl-CoA synthetase: acs (CJD35_03650).
Acetaldehyde <=> Acetate. Acetaldehyde + NAD+ + H2O <=> Acetate + NADH + H+ (R00710, EC 1.2.1.3). Catalysed by aldehyde dehydrogenase (NAD+): CJD35_08030, CJD35_15955, CJD35_16570, CJD35_17570, CJD35_17595.
Acetaldehyde <=> Acetate. Acetaldehyde + NADP+ + H2O <=> Acetate + NADPH + H+ (R00711, EC 1.2.1.-). Catalysed by aldehyde dehydrogenase: CJD35_06175.
Ethanol <=> Acetaldehyde. Ethanol + NAD+ <=> Acetaldehyde + NADH + H+ (R00754, EC 1.1.1.1). Catalysed by S-(hydroxymethyl)glutathione dehydrogenase / alcohol dehydrogenase: CJD35_01340, CJD35_12525, CJD35_18215, CJD35_21330.
D-Glucose 1-phosphate <=> alpha-D-Glucose 6-phosphate (R00959, EC 5.4.2.2). Catalysed by phosphoglucomutase: CJD35_12605.
Ethanol <=> Acetaldehyde. Ethanol + 2 Ferricytochrome c <=> 2 Ferrocytochrome c + Acetaldehyde + 2 H+ (R05198, EC 1.1.2.8). Catalysed by alcohol dehydrogenase (cytochrome c): CJD35_06150, CJD35_12410.

## Modules complete in this genome
Glycolysis, core module involving three-carbon compounds (M00002)
Gluconeogenesis, oxaloacetate => fructose-6P (M00003)
Pyruvate oxidation, pyruvate => acetyl-CoA (M00307)
